A KEGG organism pathway
Organism: Streptomyces incarnatus (Prokaryotes > Bacteria > Actinomycetota > Streptomyces)
Projected from a reference pathway through KEGG orthologs, so not all of it need apply to this organism.

## Genes
  ABB07_15460: preprotein translocase subunit SecY [K03076]
  ABB07_15755: preprotein translocase subunit SecE [K03073]
  ABB07_28740: preprotein translocase subunit SecG [K03075]
  ABB07_31205: preprotein translocase subunit SecD [K03072]
  ABB07_31210: preprotein translocase subunit SecF [K03074]
  ABB07_31200: preprotein translocase, YajC subunit [K03210]
  ABB07_19085: protein translocase component YidC [K03217]
  ABB07_23670: membrane protein [K03217]
  ABB07_22925: preprotein translocase subunit SecA [K03070; EC 7.4.2.8]
  ABB07_10985: signal recognition particle [K03106; EC 3.6.5.4]
  ABB07_11015: cell division protein FtsY [K03110]
  ABB07_27700: hypothetical protein [K01551; EC 7.3.2.7, 7.3.-.-]
  ABB07_30500: preprotein translocase subunit TatA [K03116]
  ABB07_13430: preprotein translocase [K03117]
  ABB07_30505: membrane protein [K03118]
  ABB07_10925: signal peptidase [K03100; EC 3.4.21.89]
  ABB07_10930: signal peptidase [K03100; EC 3.4.21.89]
  ABB07_10935: signal peptidase [K03100; EC 3.4.21.89]
  ABB07_10940: signal peptidase [K03100; EC 3.4.21.89]
  ABB07_22825: signal peptidase [K03100; EC 3.4.21.89]
  ABB07_27985: hypothetical protein [K03101; EC 3.4.23.36]

The pathway described above: Protein export - Streptomyces incarnatus
KEGG pathway sinn03060
Class: Genetic Information Processing > Folding, sorting and degradation

The protein export is the active transport of proteins from the cytoplasm to the exterior of the cell, or to the periplasmic compartment in Gram-negative bacteria. The sec dependent pathway is the general protein export system that transports newly synthesized proteins into or across the cell membrane. The translocation channel is formed from a conserved trimeric membrane protein complex, called the Sec61/SecY complex. The twin-arginine translocation (Tat) pathway is another protein transport system that transports folded proteins in bacteria, archaea, and chloroplasts. Many Tat systems comprise three functionally different membrane proteins, TatA, TatB, and TatC, but TatA and TatE seem to have overlapping functions, with TatA having by far the more important role.
